A KEGG organism pathway
Organism: Phototrophicus methaneseepsis (Prokaryotes > Bacteria > Chloroflexota > Phototrophicus)
Projected from a reference pathway through KEGG orthologs, so not all of it need apply to this organism.

Reactions:
  D-Ribose 5-phosphate + D-Glyceraldehyde 3-phosphate + L-Glutamine => Pyridoxal phosphate. D-Ribose 5-phosphate + D-Glyceraldehyde 3-phosphate + L-Glutamine <=> Pyridoxal phosphate + L-Glutamate + 3 H2O + Orthophosphate (R10089, EC 4.3.3.6). Catalysed by pyridoxal 5'-phosphate synthase pdxS subunit: pdxS (G4Y79_09940); pyridoxal 5'-phosphate synthase pdxT subunit: pdxT (G4Y79_08140).
  O-Phospho-4-hydroxy-L-threonine => 4-Hydroxy-L-threonine. O-Phospho-4-hydroxy-L-threonine + H2O <=> 4-Hydroxy-L-threonine + Orthophosphate (R05086, EC 4.2.3.1). Catalysed by threonine synthase: G4Y79_15000, thrC (G4Y79_17645), G4Y79_22370, G4Y79_22420.
  Pyridoxine <=> Pyridoxal. Pyridoxine + NADP+ <=> Pyridoxal + NADPH + H+ (R01708, EC 1.1.1.65). Catalysed by pyridoxine 4-dehydrogenase: G4Y79_12920.

Name of this pathway: Vitamin B6 metabolism - Phototrophicus methaneseepsis
KEGG pathway pmet00750
Class: Metabolism > Metabolism of cofactors and vitamins

Modules complete in this genome:
  Pyridoxal phosphate biosynthesis, R5P + glyceraldehyde-3P + glutamine => pyridoxal-P (M00916)
